Amino acid metabolism > biosynthesis > shikimate family > shikimate pathway > shikimate kinase
Davidia involucrata, MapMan bin assignment (PLAZA 5.0)

Identifier: 4.1.5.1.4
Parent bin: Amino acid metabolism > biosynthesis > shikimate family > shikimate pathway

Genes assigned to this bin (5):
Dinv00699, Dinv19485, Dinv25630, Dinv41011, Dinv42694
